Organism: Physcomitrium patens
Source: MapMan bin assignment (MapMan store resource 542)

Genes assigned to this bin (1):
- pp3c16_2890v3.1

MapMan bin: Protein homeostasis > ubiquitin-proteasome system > membrane-associated protein degradation > ER-associated protein degradation (ERAD) > HRD1 E3 ubiquitin ligase complex > E3 ubiquitin ligase component HRD1
Identifier: 19.2.4.2.1.1
Parent bin: Protein homeostasis > ubiquitin-proteasome system > membrane-associated protein degradation > ER-associated protein degradation (ERAD) > HRD1 E3 ubiquitin ligase complex
